A KEGG organism pathway
Organism: Candidatus Methylopumilus rimovensis (Prokaryotes > Bacteria > Betaproteobacteria > Methylopumilus)
Genes are placed on KEGG's reference pathway by orthology. The organism may not use every step.
Only part of this genome's gene assignments is listed here.

Reactions
* 3-Dehydroshikimate => 3,5-Dehydroshikimate. 3-Dehydroshikimate + NADP+ <=> 3,5-Dehydroshikimate + NADPH + H+ (R12885, EC 1.1.1.25). Catalysed by shikimate dehydrogenase: aroE (FIT61_00865).

This pathway is Biosynthesis of various plant secondary metabolites - Candidatus Methylopumilus rimovensis.
KEGG pathway mrk00999
Class: Metabolism > Biosynthesis of other secondary metabolites
